A KEGG organism pathway
Organism: Paraburkholderia sabiae (Prokaryotes > Bacteria > Betaproteobacteria > Paraburkholderia)
Derived from the reference map by orthology, which does not show that the pathway is active here.

Reactions
* Homogentisate => 4-Maleylacetoacetate. Homogentisate + Oxygen <=> 4-Maleylacetoacetate (R02519, EC 1.13.11.5). Catalysed by homogentisate 1,2-dioxygenase: hmgA (QEN71_26155).
* 4-Maleylacetoacetate <=> 4-Fumarylacetoacetate (R03181, EC 5.2.1.2). Catalysed by maleylacetoacetate isomerase: maiA (QEN71_01655).
* 4-Fumarylacetoacetate => Fumarate + Acetoacetate. Acetoacetate + Fumarate <=> 4-Fumarylacetoacetate + H2O (R01364, EC 3.7.1.2). Catalysed by fumarylacetoacetase: fahA (QEN71_26150), fahA (QEN71_35645); fumarylacetoacetate (FAA) hydrolase: QEN71_01220.
* Lactoyl-CoA => (S)-Lactate. Lactoyl-CoA + Acetate <=> (S)-Lactate + Acetyl-CoA (R05508, EC 2.8.3.1). Catalysed by propionate CoA-transferase: QEN71_06630, QEN71_14005, QEN71_17105.
* Acrylonitrile => Acrylamide. Acrylamide <=> Acrylonitrile + H2O (R05379, EC 4.2.1.84). Catalysed by nitrile hydratase subunit alpha: nthA (QEN71_20575); nitrile hydratase subunit beta: nthB (QEN71_20580).
* Acrylamide => Acrylic acid. Acrylic acid + Ammonia <=> Acrylamide + H2O (R05551, EC 3.5.1.4). Catalysed by amidase: QEN71_00590, QEN71_07500, QEN71_09600, QEN71_21050, QEN71_34420.
* Phenylacetaldehyde => Phenylacetic acid. Phenylacetaldehyde + NAD+ + H2O <=> Phenylacetic acid + NADH + H+ (R02536, EC 1.2.1.39). Catalysed by phenylacetaldehyde dehydrogenase: QEN71_14425, QEN71_34460.
* Phenylacetonitrile => 2-Phenylacetamide. Phenylacetonitrile + H2O <=> 2-Phenylacetamide (R07854, EC 4.2.1.84). Catalysed by nitrile hydratase subunit alpha: nthA; nitrile hydratase subunit beta: nthB.
* 2-Phenylacetamide => Phenylacetic acid. 2-Phenylacetamide + H2O <=> Phenylacetic acid + Ammonia (R02540, EC 3.5.1.4). Catalysed by amidase: QEN71_00590, QEN71_07500, QEN71_09600, QEN71_21050, QEN71_34420.
* Phenylacetonitrile => Phenylacetic acid. Phenylacetonitrile + 2 H2O <=> Phenylacetic acid + Ammonia (R07855, EC 3.5.5.1). Catalysed by nitrilase: QEN71_37860.

The pathway described above: Styrene degradation - Paraburkholderia sabiae
KEGG pathway psaa00643
Class: Metabolism > Xenobiotics biodegradation and metabolism
